UDP-alpha-D-glucuronate biosynthesis in Ktedonosporobacter rubrisoli

Class: Nucleotide-sugar biosynthesis. Proteins placed by automatic annotation (unreviewed entries).

Sub-pathway: UDP-alpha-D-glucuronate from UDP-alpha-D-glucose
Step 1 of 1: UDP-glucose 6-dehydrogenase (EC 1.1.1.22). Genes: EPA93_13370 (A0A4P6JP83)
  UDP-alpha-D-glucose + 2 NAD(+) + H2O = UDP-alpha-D-glucuronate + 2 NADH + 3 H(+) [RHEA:23596]
